Cell Envelope Biosynthesis in Pseudonocardia oroxyli CGMCC 4 3143
Subsystem of EMBL GEMs Pseudonocardia oroxyli CGMCC 4 3143, a genome-scale metabolic model of Pseudonocardia oroxyli CGMCC 4 3143. It holds 102 reactions and 49 genes.
The model file names no subsystems; reactions are grouped by the subsystem or pathway that their identifiers have in BiGG, VMH, KEGG or MetaCyc, so a group may be only a fragment of its pathway.

1. 3-oxoacyl-[acyl-carrier-protein] reductase (n-C4:0), EC 1.1.1.100
   Acetoacetyl-ACP + H+ + Nicotinamide adenine dinucleotide phosphate - reduced <-> (3R)-3-Hydroxyacyl-[acyl-carrier protein] + Nicotinamide adenine dinucleotide phosphate  (cytosol)
   Genes: WP_093084700.1 or WP_093085905.1 or WP_093087208.1

2. 3-hydroxyacyl-[acyl-carrier-protein] dehydratase (n-C4:0), EC 4.2.1.58
   (3R)-3-Hydroxyacyl-[acyl-carrier protein] -> But-2-enoyl-[acyl-carrier protein] + H2O  (cytosol)

3. Enoyl-[acyl-carrier-protein] reductase (NADH) (n-C4:0), EC 2.3.1.-
   But-2-enoyl-[acyl-carrier protein] + H+ + Nicotinamide adenine dinucleotide - reduced -> Butyryl-ACP (n-C4:0ACP) + Nicotinamide adenine dinucleotide  (cytosol)
   Genes: WP_093081471.1

4. 3-oxoacyl-[acyl-carrier-protein] synthase (n-C6:0), EC 2.3.1.86
   Butyryl-ACP (n-C4:0ACP) + H+ + Malonyl-[acyl-carrier protein] -> 3-Oxohexanoyl-[acyl-carrier protein] + Acyl carrier protein + CO2  (cytosol)
   Genes: WP_093075998.1

5. 3-oxoacyl-[acyl-carrier-protein] reductase (n-C6:0), EC 2.3.1.86
   3-Oxohexanoyl-[acyl-carrier protein] + H+ + Nicotinamide adenine dinucleotide phosphate - reduced <-> (R)-3-Hydroxyhexanoyl-[acyl-carrier protein] + Nicotinamide adenine dinucleotide phosphate  (cytosol)
   Genes: WP_093084700.1 or WP_093085905.1 or WP_093087208.1

6. 3-hydroxyacyl-[acyl-carrier-protein] dehydratase (n-C6:0), EC 4.2.1.59
   (R)-3-Hydroxyhexanoyl-[acyl-carrier protein] -> H2O + Trans-Hex-2-enoyl-[acyl-carrier protein]  (cytosol)

7. Enoyl-[acyl-carrier-protein] reductase (NADH) (n-C6:0), EC 2.3.1.-
   H+ + Nicotinamide adenine dinucleotide - reduced + Trans-Hex-2-enoyl-[acyl-carrier protein] -> Hexanoyl-ACP (n-C6:0ACP) + Nicotinamide adenine dinucleotide  (cytosol)
   Genes: WP_093081471.1

8. 3-oxoacyl-[acyl-carrier-protein] synthase (n-C8:0), EC 2.3.1.86
   H+ + Hexanoyl-ACP (n-C6:0ACP) + Malonyl-[acyl-carrier protein] -> 3-Oxooctanoyl-[acyl-carrier protein] + Acyl carrier protein + CO2  (cytosol)
   Genes: WP_093075998.1

9. 3-oxoacyl-[acyl-carrier-protein] reductase (n-C8:0), EC 2.3.1.86
   3-Oxooctanoyl-[acyl-carrier protein] + H+ + Nicotinamide adenine dinucleotide phosphate - reduced <-> (R)-3-Hydroxyoctanoyl-[acyl-carrier protein] + Nicotinamide adenine dinucleotide phosphate  (cytosol)
   Genes: WP_093084700.1 or WP_093085905.1 or WP_093087208.1

10. Acyl-[acyl-carrier-protein] synthetase (n-C14:0), EC 6.2.1.20
   Acyl carrier protein + ATP + Tetradecanoate (n-C14:0) -> AMP + Myristoyl-ACP (n-C14:0ACP) + Diphosphate  (cytosol)
   Genes: WP_093075732.1 or WP_093077029.1

11. 3-oxoacyl-[acyl-carrier-protein] synthase (n-C16:0), EC 2.3.1.86
   H+ + Malonyl-[acyl-carrier protein] + Myristoyl-ACP (n-C14:0ACP) -> 3-Oxohexadecanoyl-[acyl-carrier protein] + Acyl carrier protein + CO2  (cytosol)
   Genes: WP_093075998.1

12. 3-oxoacyl-[acyl-carrier-protein] reductase (n-C16:0), EC 2.3.1.86
   3-Oxohexadecanoyl-[acyl-carrier protein] + H+ + Nicotinamide adenine dinucleotide phosphate - reduced <-> R-3-hydroxypalmitoyl-[acyl-carrier protein] + Nicotinamide adenine dinucleotide phosphate  (cytosol)
   Genes: WP_093084700.1 or WP_093085905.1 or WP_093087208.1

13. 3-hydroxyacyl-[acyl-carrier-protein] dehydratase (n-C16:0), EC 4.2.1.59
   R-3-hydroxypalmitoyl-[acyl-carrier protein] -> H2O + Trans-Hexadec-2-enoyl-[acyl-carrier protein]  (cytosol)

14. Enoyl-[acyl-carrier-protein] reductase (NADH) (n-C16:0), EC 1.3.1.9
   H+ + Nicotinamide adenine dinucleotide - reduced + Trans-Hexadec-2-enoyl-[acyl-carrier protein] -> Nicotinamide adenine dinucleotide + Palmitoyl-ACP (n-C16:0ACP)  (cytosol)
   Genes: WP_093081471.1

15. 3-oxoacyl-[acyl-carrier-protein] synthase (n-C18:0), EC 2.3.1.41
   H+ + Malonyl-[acyl-carrier protein] + Palmitoyl-ACP (n-C16:0ACP) -> 3-Oxooctadecanoyl-[acyl-carrier protein] + Acyl carrier protein + CO2  (cytosol)
   Genes: WP_093075998.1

16. 3-oxoacyl-[acyl-carrier-protein] reductase (n-C18:0), EC 1.1.1.100
   3-Oxooctadecanoyl-[acyl-carrier protein] + H+ + Nicotinamide adenine dinucleotide phosphate - reduced <-> (R)-3-Hydroxyoctadecanoyl-[acyl-carrier protein] + Nicotinamide adenine dinucleotide phosphate  (cytosol)
   Genes: WP_093084700.1 or WP_093085905.1 or WP_093087208.1

17. 3-hydroxyacyl-[acyl-carrier-protein] dehydratase (n-C18:0), EC 4.2.1.61
   (R)-3-Hydroxyoctadecanoyl-[acyl-carrier protein] -> H2O + Trans-octadec-2-enoyl-[acyl-carrier protein]  (cytosol)

18. Enoyl-[acyl-carrier-protein] reductase (NADH) (n-C18:0), EC 1.3.1.9
   H+ + Nicotinamide adenine dinucleotide - reduced + Trans-octadec-2-enoyl-[acyl-carrier protein] -> Nicotinamide adenine dinucleotide + Octadecanoyl-ACP (n-C18:0ACP)  (cytosol)
   Genes: WP_093081471.1

19. Acyl-[acyl-carrier-protein] synthetase  (n-C14:1), EC 6.2.1.20
   Acyl carrier protein + ATP + Tetradecenoate (n-C14:1) -> AMP + Diphosphate + Cis-tetradec-7-enoyl-[acyl-carrier protein] (n-C14:1)  (cytosol)
   Genes: WP_093075732.1 or WP_093077029.1

20. 3-oxoacyl-[acyl-carrier-protein] synthase (n-C16:1), EC 2.3.1.41
   H+ + Malonyl-[acyl-carrier protein] + Cis-tetradec-7-enoyl-[acyl-carrier protein] (n-C14:1) -> 3-oxo-cis-palm-9-eoyl-[acyl-carrier protein] + Acyl carrier protein + CO2  (cytosol)
   Genes: WP_093075998.1

21. 3-oxoacyl-[acyl-carrier-protein] reductase (n-C16:1), EC 1.1.1.100
   3-oxo-cis-palm-9-eoyl-[acyl-carrier protein] + H+ + Nicotinamide adenine dinucleotide phosphate - reduced -> (R)-3-hydroxy-cis-palm-9-eoyl-[acyl-carrier protein] + Nicotinamide adenine dinucleotide phosphate  (cytosol)
   Genes: WP_093084700.1 or WP_093085905.1 or WP_093087208.1

22. 3-hydroxyacyl-[acyl-carrier-protein] dehydratase (n-C16:1), EC 4.2.1.61
   (R)-3-hydroxy-cis-palm-9-eoyl-[acyl-carrier protein] -> H2O + Trans-3-cis-9-palmitoleoyl-[acyl-carrier protein]  (cytosol)

23. Enoyl-[acyl-carrier-protein] reductase (NADH) (n-C16:1), EC 1.3.1.9
   H+ + Nicotinamide adenine dinucleotide - reduced + Trans-3-cis-9-palmitoleoyl-[acyl-carrier protein] -> Cis-hexadec-9-enoyl-[acyl-carrier protein] (n-C16:1) + Nicotinamide adenine dinucleotide  (cytosol)
   Genes: WP_093081471.1

24. 3-oxoacyl-[acyl-carrier-protein] synthase (n-C18:1), EC 2.3.1.179
   H+ + Cis-hexadec-9-enoyl-[acyl-carrier protein] (n-C16:1) + Malonyl-[acyl-carrier protein] -> 3-oxo-cis-vacc-11-enoyl-[acyl-carrier protein] + Acyl carrier protein + CO2  (cytosol)
   Genes: WP_093075998.1

25. 3-oxoacyl-[acyl-carrier-protein] reductase (n-C18:1), EC 1.1.1.100
   3-oxo-cis-vacc-11-enoyl-[acyl-carrier protein] + H+ + Nicotinamide adenine dinucleotide phosphate - reduced -> (R)-3-hydroxy-cis-vacc-11-enoyl-[acyl-carrier protein] + Nicotinamide adenine dinucleotide phosphate  (cytosol)
   Genes: WP_093084700.1 or WP_093085905.1 or WP_093087208.1

26. 3-hydroxyacyl-[acyl-carrier-protein] dehydratase (n-C18:1), EC 4.2.1.61
   (R)-3-hydroxy-cis-vacc-11-enoyl-[acyl-carrier protein] -> H2O + Trans-3-cis-11-vacceoyl-[acyl-carrier protein]  (cytosol)

27. Enoyl-[acyl-carrier-protein] reductase (NADH) (n-C18:1), EC 1.3.1.9
   H+ + Nicotinamide adenine dinucleotide - reduced + Trans-3-cis-11-vacceoyl-[acyl-carrier protein] -> Nicotinamide adenine dinucleotide + Cis-octadec-11-enoyl-[acyl-carrier protein] (n-C18:1)  (cytosol)
   Genes: WP_093081471.1

28. Acyl-[acyl-carrier-protein] synthetase  (n-C16:0), EC 6.2.1.20
   Acyl carrier protein + ATP + Hexadecanoate (n-C16:0) -> AMP + Palmitoyl-ACP (n-C16:0ACP) + Diphosphate  (cytosol)
   Genes: WP_093075732.1 or WP_093077029.1

29. Acyl-[acyl-carrier-protein] synthetase  (n-C16:1)
   Acyl carrier protein + ATP + Hexadecenoate (n-C16:1) -> AMP + Cis-hexadec-9-enoyl-[acyl-carrier protein] (n-C16:1) + Diphosphate  (cytosol)
   Genes: WP_093075732.1 or WP_093077029.1

30. Acyl-[acyl-carrier-protein] synthetase  (n-C18:1)
   Acyl carrier protein + ATP + Octadecenoate (n-C18:1) -> AMP + Cis-octadec-11-enoyl-[acyl-carrier protein] (n-C18:1) + Diphosphate  (cytosol)
   Genes: WP_093075732.1 or WP_093077029.1

31. Acyl-[acyl-carrier-protein] synthetase  (n-C18:0), EC 6.2.1.20
   Acyl carrier protein + ATP + Octadecanoate (n-C18:0) -> AMP + Octadecanoyl-ACP (n-C18:0ACP) + Diphosphate  (cytosol)
   Genes: WP_093075732.1 or WP_093077029.1

32. Acyl-[acyl-carrier-protein] synthetase  (n-C12:0), EC 6.2.1.
   Acyl carrier protein + ATP + Dodecanoate (n-C12:0) -> AMP + Dodecanoyl-ACP (n-C12:0ACP) + Diphosphate  (cytosol)
   Genes: WP_093075732.1 or WP_093077029.1

33. 3-oxoacyl-[acyl-carrier-protein] synthase (n-C14:0), EC 2.3.1.86
   Dodecanoyl-ACP (n-C12:0ACP) + H+ + Malonyl-[acyl-carrier protein] -> 3-Oxotetradecanoyl-[acyl-carrier protein] + Acyl carrier protein + CO2  (cytosol)
   Genes: WP_093075998.1

34. 3-oxoacyl-[acyl-carrier-protein] reductase (n-C14:0), EC 2.3.1.86
   3-Oxotetradecanoyl-[acyl-carrier protein] + H+ + Nicotinamide adenine dinucleotide phosphate - reduced <-> (R)-3-Hydroxytetradecanoyl-[acyl-carrier protein] + Nicotinamide adenine dinucleotide phosphate  (cytosol)
   Genes: WP_093084700.1 or WP_093085905.1 or WP_093087208.1

35. Acyl-[acyl-carrier-protein] synthetase  (n-C10:0), EC 6.2.1.20
   Acyl carrier protein + ATP + Decanoate (n-C10:0) -> AMP + Decanoyl-ACP (n-C10:0ACP) + Diphosphate  (cytosol)
   Genes: WP_093075732.1 or WP_093077029.1

36. 3-oxoacyl-[acyl-carrier-protein] synthase (n-C12:0), EC 2.3.1.86
   Decanoyl-ACP (n-C10:0ACP) + H+ + Malonyl-[acyl-carrier protein] -> 3-Oxododecanoyl-[acyl-carrier protein] + Acyl carrier protein + CO2  (cytosol)
   Genes: WP_093075998.1

37. 3-oxoacyl-[acyl-carrier-protein] reductase (n-C12:0), EC 2.3.1.86
   3-Oxododecanoyl-[acyl-carrier protein] + H+ + Nicotinamide adenine dinucleotide phosphate - reduced <-> (R)-3-Hydroxydodecanoyl-[acyl-carrier protein] + Nicotinamide adenine dinucleotide phosphate  (cytosol)
   Genes: WP_093084700.1 or WP_093085905.1 or WP_093087208.1

38. 3-hydroxyacyl-[acyl-carrier-protein] dehydratase (n-C12:0), EC 4.2.1.59
   (R)-3-Hydroxydodecanoyl-[acyl-carrier protein] -> H2O + Trans-Dodec-2-enoyl-[acyl-carrier protein]  (cytosol)

39. Enoyl-[acyl-carrier-protein] reductase (NADH) (n-C12:0), EC 2.3.1.-
   H+ + Nicotinamide adenine dinucleotide - reduced + Trans-Dodec-2-enoyl-[acyl-carrier protein] -> Dodecanoyl-ACP (n-C12:0ACP) + Nicotinamide adenine dinucleotide  (cytosol)
   Genes: WP_093081471.1

40. Acyl-[acyl-carrier-protein] synthetase  (n-C8:0), EC 6.2.1.
   Acyl carrier protein + ATP + Octanoate (n-C8:0) -> AMP + Octanoyl-ACP (n-C8:0ACP) + Diphosphate  (cytosol)
   Genes: WP_093075732.1 or WP_093077029.1

41. 3-oxoacyl-[acyl-carrier-protein] synthase (n-C10:0), EC 2.3.1.86
   H+ + Malonyl-[acyl-carrier protein] + Octanoyl-ACP (n-C8:0ACP) -> 3-Oxodecanoyl-[acyl-carrier protein] + Acyl carrier protein + CO2  (cytosol)
   Genes: WP_093075998.1

42. 3-oxoacyl-[acyl-carrier-protein] reductase (n-C10:0), EC 2.3.1.86
   3-Oxodecanoyl-[acyl-carrier protein] + H+ + Nicotinamide adenine dinucleotide phosphate - reduced <-> (R)-3-Hydroxydecanoyl-[acyl-carrier protein] + Nicotinamide adenine dinucleotide phosphate  (cytosol)
   Genes: WP_093084700.1 or WP_093085905.1 or WP_093087208.1

43. 3-hydroxyacyl-[acyl-carrier-protein] dehydratase (n-C10:0), EC 4.2.1.59
   (R)-3-Hydroxydecanoyl-[acyl-carrier protein] -> H2O + Trans-Dec-2-enoyl-[acyl-carrier protein]  (cytosol)

44. Enoyl-[acyl-carrier-protein] reductase (NADH) (n-C10:0), EC 2.3.1.-
   H+ + Nicotinamide adenine dinucleotide - reduced + Trans-Dec-2-enoyl-[acyl-carrier protein] -> Decanoyl-ACP (n-C10:0ACP) + Nicotinamide adenine dinucleotide  (cytosol)
   Genes: WP_093081471.1

45. Trans-2-decenoyl-ACP isomerase
   Trans-Dec-2-enoyl-[acyl-carrier protein] <-> Cis-dec-3-enoyl-[acyl-carrier protein] (n-C10:1)  (cytosol)

46. 3-oxoacyl-[acyl-carrier-protein] synthase (n-C12:1), EC 2.3.1.41
   Cis-dec-3-enoyl-[acyl-carrier protein] (n-C10:1) + H+ + Malonyl-[acyl-carrier protein] -> 3-oxo-cis-dodec-5-enoyl-[acyl-carrier protein] + Acyl carrier protein + CO2  (cytosol)
   Genes: WP_093075998.1

47. 3-oxoacyl-[acyl-carrier-protein] reductase (n-C12:1), EC 1.1.1.100
   3-oxo-cis-dodec-5-enoyl-[acyl-carrier protein] + H+ + Nicotinamide adenine dinucleotide phosphate - reduced -> (R)-3-hydroxy-cis-dodec-5-enoyl-[acyl-carrier protein] + Nicotinamide adenine dinucleotide phosphate  (cytosol)
   Genes: WP_093084700.1 or WP_093085905.1 or WP_093087208.1

48. 3-hydroxyacyl-[acyl-carrier-protein] dehydratase (n-C12:1), EC 4.2.1.61
   (R)-3-hydroxy-cis-dodec-5-enoyl-[acyl-carrier protein] -> H2O + Trans-3-cis-5-dodecenoyl-[acyl-carrier protein]  (cytosol)

49. Enoyl-[acyl-carrier-protein] reductase (NADH) (n-C12:1), EC 1.3.1.9
   H+ + Nicotinamide adenine dinucleotide - reduced + Trans-3-cis-5-dodecenoyl-[acyl-carrier protein] -> Cis-dodec-5-enoyl-[acyl-carrier protein] (n-C12:1) + Nicotinamide adenine dinucleotide  (cytosol)
   Genes: WP_093081471.1

50. 3-oxoacyl-[acyl-carrier-protein] synthase (n-C14:1), EC 2.3.1.41
   Cis-dodec-5-enoyl-[acyl-carrier protein] (n-C12:1) + H+ + Malonyl-[acyl-carrier protein] -> 3-oxo-cis-myristol-7-eoyl-[acyl-carrier protein] + Acyl carrier protein + CO2  (cytosol)
   Genes: WP_093075998.1

51. 3-oxoacyl-[acyl-carrier-protein] reductase (n-C14:1), EC 1.1.1.100
   3-oxo-cis-myristol-7-eoyl-[acyl-carrier protein] + H+ + Nicotinamide adenine dinucleotide phosphate - reduced -> (R)-3-hydroxy-cis-myristol-7-eoyl-[acyl-carrier protein] + Nicotinamide adenine dinucleotide phosphate  (cytosol)
   Genes: WP_093084700.1 or WP_093085905.1 or WP_093087208.1

52. 3-hydroxyacyl-[acyl-carrier-protein] dehydratase (n-C14:1), EC 4.2.1.61
   (R)-3-hydroxy-cis-myristol-7-eoyl-[acyl-carrier protein] -> H2O + Trans-3-cis-7-myristoleoyl-[acyl-carrier protein]  (cytosol)

53. Enoyl-[acyl-carrier-protein] reductase (NADH) (n-C14:1), EC 1.3.1.9
   H+ + Nicotinamide adenine dinucleotide - reduced + Trans-3-cis-7-myristoleoyl-[acyl-carrier protein] -> Nicotinamide adenine dinucleotide + Cis-tetradec-7-enoyl-[acyl-carrier protein] (n-C14:1)  (cytosol)
   Genes: WP_093081471.1

54. D-alanine-D-alanine ligase (reversible), EC 6.3.2.4
   2 D-Alanine + ATP <-> ADP + D-Alanyl-D-alanine + H+ + Phosphate  (cytosol)
   Genes: WP_093080671.1 or WP_093087623.1

55. UDP-N-acetylmuramoyl-L-alanyl-D-glutamyl-meso-2,6-diaminopimeloyl-D-alanyl-D-alanine synthetase, EC 6.3.2.10
   D-Alanyl-D-alanine + ATP + UDP-N-acetylmuramoyl-L-alanyl-D-gamma-glutamyl-meso-2,6-diaminopimelate -> ADP + H+ + Phosphate + UDP-N-acetylmuramoyl-L-alanyl-D-glutamyl-meso-2,6-diaminopimeloyl-D-alanyl-D-alanine  (cytosol)
   Genes: WP_093075640.1

56. Phospho-N-acetylmuramoyl-pentapeptide-transferase (meso-2,6-diaminopimelate), EC 2.7.8.13
   Undecaprenyl phosphate + UDP-N-acetylmuramoyl-L-alanyl-D-glutamyl-meso-2,6-diaminopimeloyl-D-alanyl-D-alanine -> Undecaprenyl-diphospho-N-acetylmuramoyl-L-alanyl-D-glutamyl-meso-2,6-diaminopimeloyl-D-alanyl-D-alanine + UMP  (cytosol)
   Genes: WP_093075637.1

57. UDP-N-acetylglucosamine-N-acetylmuramyl-(pentapeptide)pyrophosphoryl-undecaprenol N-acetylglucosamine transferase, EC 2.4.1.227
   UDP-N-acetyl-D-glucosamine + Undecaprenyl-diphospho-N-acetylmuramoyl-L-alanyl-D-glutamyl-meso-2,6-diaminopimeloyl-D-alanyl-D-alanine -> H+ + Undecaprenyl-diphospho-N-acetylmuramoyl-(N-acetylglucosamine)-L-ala-D-glu-meso-2,6-diaminopimeloyl-D-ala-D-ala + UDP  (cytosol)
   Genes: WP_093075632.1 or WP_093078109.1

58. Ethanolamine ammonia-lyase, EC 4.3.1.7
   Ethanolamine -> Acetaldehyde + Ammonium  (cytosol)
   Genes: WP_093089662.1 and WP_093089663.1

59. Fatty-acid-CoA ligase (decanoate transport via vectoral Co-A coupling)
   ATP [cytosol] + Coenzyme A [cytosol] + Decanoate (n-C10:0) [periplasm] + H+ [periplasm] -> AMP [cytosol] + Decanoyl-CoA (n-C10:0CoA) [cytosol] + H+ [cytosol] + Diphosphate [cytosol]
   Genes: WP_093076053.1 or WP_093076454.1 or WP_093078953.1 or WP_093081226.1 or WP_093082432.1 or WP_093083456.1 or WP_093085183.1 or WP_093089652.1 or WP_093089768.1

60. Fatty-acid-CoA thioesterase (decanoate), EC 3.1.2.2
   Decanoyl-CoA (n-C10:0CoA) + H2O -> Coenzyme A + Decanoate (n-C10:0) + H+  (cytosol)

61. Fatty-acid-CoA ligase (dodecanoate transport via vectoral Co-A coupling)
   ATP [cytosol] + Coenzyme A [cytosol] + Dodecanoate (n-C12:0) [periplasm] + H+ [periplasm] -> AMP [cytosol] + Dodecanoyl-CoA (n-C12:0CoA) [cytosol] + H+ [cytosol] + Diphosphate [cytosol]
   Genes: WP_093076053.1 or WP_093076454.1 or WP_093078953.1 or WP_093081226.1 or WP_093082432.1 or WP_093083456.1 or WP_093085183.1 or WP_093089652.1 or WP_093089768.1

62. Fatty-acid-CoA ligase (tetradecanoate transport via vectoral Co-A coupling)
   ATP [cytosol] + Coenzyme A [cytosol] + H+ [periplasm] + Tetradecanoate (n-C14:0) [periplasm] -> AMP [cytosol] + H+ [cytosol] + Diphosphate [cytosol] + Tetradecanoyl-CoA (n-C14:0CoA) [cytosol]
   Genes: WP_093076053.1 or WP_093076454.1 or WP_093078953.1 or WP_093081226.1 or WP_093082432.1 or WP_093083456.1 or WP_093085183.1 or WP_093089652.1 or WP_093089768.1

63. Fatty-acid-CoA ligase (tetradecenoate transport via vectoral Co-A coupling)
   ATP [cytosol] + Coenzyme A [cytosol] + H+ [periplasm] + Tetradecenoate (n-C14:1) [periplasm] -> AMP [cytosol] + H+ [cytosol] + Diphosphate [cytosol] + Tetradecenoyl-CoA (n-C14:1CoA) [cytosol]
   Genes: WP_093076053.1 or WP_093076454.1 or WP_093078953.1 or WP_093081226.1 or WP_093082432.1 or WP_093085183.1 or WP_093089652.1 or WP_093089768.1

64. Fatty-acid-CoA ligase (hexadecanoate transport via vectoral Co-A coupling)
   ATP [cytosol] + Coenzyme A [cytosol] + H+ [periplasm] + Hexadecanoate (n-C16:0) [periplasm] -> AMP [cytosol] + H+ [cytosol] + Palmitoyl-CoA (n-C16:0CoA) [cytosol] + Diphosphate [cytosol]
   Genes: WP_093076053.1 or WP_093076454.1 or WP_093078953.1 or WP_093081226.1 or WP_093082432.1 or WP_093083456.1 or WP_093085183.1 or WP_093089652.1 or WP_093089768.1

65. Fatty-acid-CoA ligase (hexadecenoate transport via vectoral Co-A coupling)
   ATP [cytosol] + Coenzyme A [cytosol] + H+ [periplasm] + Hexadecenoate (n-C16:1) [periplasm] -> AMP [cytosol] + H+ [cytosol] + Hexadecenoyl-CoA (n-C16:1CoA) [cytosol] + Diphosphate [cytosol]
   Genes: WP_093076053.1 or WP_093076454.1 or WP_093078953.1 or WP_093081226.1 or WP_093082432.1 or WP_093085183.1 or WP_093089652.1 or WP_093089768.1

66. Fatty-acid-CoA thioesterase (hexadecenoate)
   H2O + Hexadecenoyl-CoA (n-C16:1CoA) -> Coenzyme A + H+ + Hexadecenoate (n-C16:1)  (cytosol)

67. Fatty-acid-CoA ligase (octadecanoate transport via vectoral Co-A coupling)
   ATP [cytosol] + Coenzyme A [cytosol] + H+ [periplasm] + Octadecanoate (n-C18:0) [periplasm] -> AMP [cytosol] + H+ [cytosol] + Diphosphate [cytosol] + Stearoyl-CoA (n-C18:0CoA) [cytosol]
   Genes: WP_093076053.1 or WP_093076454.1 or WP_093078953.1 or WP_093081226.1 or WP_093082432.1 or WP_093085183.1 or WP_093089652.1 or WP_093089768.1

68. Fatty-acid-CoA thioesterase (octadecanoate), EC 3.1.2.2
   H2O + Stearoyl-CoA (n-C18:0CoA) -> Coenzyme A + H+ + Octadecanoate (n-C18:0)  (cytosol)

69. Fatty-acid-CoA ligase (octadecenoate transport via vectoral Co-A coupling)
   ATP [cytosol] + Coenzyme A [cytosol] + H+ [periplasm] + Octadecenoate (n-C18:1) [periplasm] -> AMP [cytosol] + H+ [cytosol] + Octadecenoyl-CoA (n-C18:1CoA) [cytosol] + Diphosphate [cytosol]
   Genes: WP_093076053.1 or WP_093076454.1 or WP_093078953.1 or WP_093081226.1 or WP_093082432.1 or WP_093085183.1 or WP_093089652.1 or WP_093089768.1

70. Fatty-acid-CoA thioesterase (octadecenoate)
   H2O + Octadecenoyl-CoA (n-C18:1CoA) -> Coenzyme A + H+ + Octadecenoate (n-C18:1)  (cytosol)

71. Fatty-acid-CoA ligase (hexanoate transport via vectoral Co-A coupling)
   ATP [cytosol] + Coenzyme A [cytosol] + H+ [periplasm] + Hexanoate (n-C6:0) [periplasm] -> AMP [cytosol] + H+ [cytosol] + Hexanoyl-CoA (n-C6:0CoA) [cytosol] + Diphosphate [cytosol]
   Genes: WP_093076053.1 or WP_093076454.1 or WP_093078953.1 or WP_093081226.1 or WP_093082432.1 or WP_093083456.1 or WP_093085183.1 or WP_093089652.1 or WP_093089768.1

72. Fatty-acid-CoA ligase (octanoate transport via vectoral Co-A coupling)
   ATP [cytosol] + Coenzyme A [cytosol] + H+ [periplasm] + Octanoate (n-C8:0) [periplasm] -> AMP [cytosol] + H+ [cytosol] + Octanoyl-CoA (n-C8:0CoA) [cytosol] + Diphosphate [cytosol]
   Genes: WP_093076053.1 or WP_093076454.1 or WP_093078953.1 or WP_093081226.1 or WP_093082432.1 or WP_093083456.1 or WP_093085183.1 or WP_093089652.1 or WP_093089768.1

73. Fatty-acid-CoA thioesterase (octanoate)
   H2O + Octanoyl-CoA (n-C8:0CoA) -> Coenzyme A + H+ + Octanoate (n-C8:0)  (cytosol)

74. Glucosamine-1-phosphate N-acetyltransferase, EC 2.3.1.157
   Acetyl-CoA + D-Glucosamine 1-phosphate -> N-Acetyl-D-glucosamine 1-phosphate + Coenzyme A + H+  (cytosol)
   Genes: WP_093084910.1

75. UDP-N-acetylglucosamine diphosphorylase, EC 2.7.7.23
   N-Acetyl-D-glucosamine 1-phosphate + H+ + UTP -> Diphosphate + UDP-N-acetyl-D-glucosamine  (cytosol)
   Genes: WP_093084910.1

76. UDP-N-acetylglucosamine 1-carboxyvinyltransferase, EC 2.5.1.7
   Phosphoenolpyruvate + UDP-N-acetyl-D-glucosamine -> Phosphate + UDP-N-acetyl-3-O-(1-carboxyvinyl)-D-glucosamine  (cytosol)
   Genes: WP_093081994.1

77. UDP-N-acetylenolpyruvoylglucosamine reductase, EC 1.3.1.98
   H+ + Nicotinamide adenine dinucleotide phosphate - reduced + UDP-N-acetyl-3-O-(1-carboxyvinyl)-D-glucosamine -> Nicotinamide adenine dinucleotide phosphate + UDP-N-acetylmuramate  (cytosol)
   Genes: WP_093084556.1

78. UDP-N-acetylmuramoyl-L-alanine synthetase, EC 6.3.2.8
   L-Alanine + ATP + UDP-N-acetylmuramate -> ADP + H+ + Phosphate + UDP-N-acetylmuramoyl-L-alanine  (cytosol)
   Genes: WP_093075629.1

79. UDP-N-acetylmuramoyl-L-alanyl-D-glutamate synthetase, EC 6.3.2.9
   ATP + D-Glutamate + UDP-N-acetylmuramoyl-L-alanine -> ADP + H+ + Phosphate + UDP-N-acetylmuramoyl-L-alanyl-D-glutamate  (cytosol)
   Genes: WP_093076132.1

80. UDP-N-acetylmuramoyl-L-alanyl-D-glutamyl-meso-2,6-diaminopimelate synthetase, EC 6.3.2.13
   Meso-2,6-Diaminoheptanedioate + ATP + UDP-N-acetylmuramoyl-L-alanyl-D-glutamate -> ADP + H+ + Phosphate + UDP-N-acetylmuramoyl-L-alanyl-D-gamma-glutamyl-meso-2,6-diaminopimelate  (cytosol)
   Genes: WP_093075643.1

81. Alpha-D-glucose cytidylyltransferase, EC 2.7.7.33
   CTP + D-Glucose 1-phosphate + H+ <-> Diphosphate + CDP-glucose  (cytosol)

82. CDP glucose 4 6 dehydratase, EC 4.2.1.45
   CDP-glucose -> H2O + CDP-4-dehydro-6-deoxy-D-glucose  (cytosol)

83. CDP 4 dehydro 6 deoxyglucose reductase
   H+ + Nicotinamide adenine dinucleotide - reduced + CDP-4-dehydro-6-deoxy-D-glucose -> H2O + Nicotinamide adenine dinucleotide + CDP-4-dehydro-3-6-dideoxy-D-glucose  (cytosol)

84. CDP abequose synthase
   H+ + Nicotinamide adenine dinucleotide - reduced + CDP-4-dehydro-3-6-dideoxy-D-glucose -> Nicotinamide adenine dinucleotide + CDP-abequose  (cytosol)

85. Abequosyl transferase
   CDP-abequose + Undecaprenyl diphosphate galactose-rhamnose-mannose -> CDP + H+ + Undecaprenyl diphosphate galactose-rhamnose-mannose-abequose  (cytosol)

86. O-antigen Acetyl-Transferase
   Acetyl-CoA + Undecaprenyl diphosphate galactose-rhamnose-mannose-abequose -> Coenzyme A + Undecaprenyl diphosphate galactose-rhamnose-mannose-abequose-acetyl  (cytosol)

87. Glucose-1-phosphate thymidylyltransferase, EC 2.7.7.24
   DTTP + D-Glucose 1-phosphate + H+ -> DTDPglucose + Diphosphate  (cytosol)
   Genes: WP_093088958.1

88. DTDPglucose 4,6-dehydratase, EC 4.2.1.46
   DTDPglucose -> DTDP-4-dehydro-6-deoxy-D-glucose + H2O  (cytosol)
   Genes: WP_093080509.1 or WP_093081392.1 or WP_093088956.1 or WP_093088964.1

89. DTDP-4-dehydrorhamnose 3,5-epimerase, EC 5.1.3.13
   DTDP-4-dehydro-6-deoxy-D-glucose -> DTDP-4-dehydro-6-deoxy-L-mannose  (cytosol)
   Genes: WP_093088955.1

90. DTDP-4-dehydrorhamnose reductase, EC 1.1.1.133
   DTDP-4-dehydro-6-deoxy-L-mannose + H+ + Nicotinamide adenine dinucleotide phosphate - reduced -> DTDP-L-rhamnose + Nicotinamide adenine dinucleotide phosphate  (cytosol)
   Genes: WP_093088957.1

91. Rhamnosyl transferase
   DTDP-L-rhamnose + Undecaprenyl diphosphate galactose -> DTDP + H+ + Undecaprenyl diphosphate galactose-rhamnose  (cytosol)

92. Mannosyl transferase
   GDP-D-mannose + Undecaprenyl diphosphate galactose-rhamnose -> GDP + H+ + Undecaprenyl diphosphate galactose-rhamnose-mannose  (cytosol)

93. UTP-glucose-1-phosphate uridylyltransferase (irreversible), EC 2.7.7.9
   D-Glucose 1-phosphate + H+ + UTP -> Diphosphate + UDPglucose  (cytosol)
   Genes: WP_093084809.1

94. UDPglucose 6-dehydrogenase, EC 1.1.1.22
   H2O + 2 Nicotinamide adenine dinucleotide + UDPglucose -> 3 H+ + 2 Nicotinamide adenine dinucleotide - reduced + UDP-D-glucuronate  (cytosol)
   Genes: WP_093076105.1 or WP_093088963.1 or WP_093088974.1

95. Glutamine-fructose-6-phosphate transaminase, EC 2.6.1.16
   D-Fructose 6-phosphate + L-Glutamine -> D-Glucosamine 6-phosphate + L-Glutamate  (cytosol)
   Genes: WP_093078472.1 or WP_093082228.1

96. Phosphoglucosamine mutase, EC 5.4.2.10
   D-Glucosamine 1-phosphate <-> D-Glucosamine 6-phosphate  (cytosol)

97. Glutamate racemase, EC 5.1.1.3
   D-Glutamate <-> L-Glutamate  (cytosol)
   Genes: WP_093087068.1

98. Myo-inositol 1-phosphatase, EC 3.1.3.25
   H2O + 1D-myo-Inositol 1-phosphate -> Myo-Inositol + Phosphate  (cytosol)
   Genes: WP_093076632.1 or WP_093086958.1 or WP_093088905.1

99. Undecaprenyl-diphosphatase
   H2O + Undecaprenyl diphosphate -> H+ + Phosphate + Undecaprenyl phosphate  (cytosol)
   Genes: WP_093087336.1

100. Undecaprenol-phosphate galactosephosphotransferase
   2 H+ + Undecaprenyl phosphate + UDPgalactose -> UMP + Undecaprenyl diphosphate galactose  (cytosol)

101. GDP-mannose phyrophosphatase, EC 3.6.1.21
   GDP-D-mannose + H2O -> GMP + 2 H+ + D-Mannose 1-phosphate  (cytosol)

102. Mannose-1-phosphate guanylyltransferase (GDP), EC 2.7.7.22
   GDP + H+ + D-Mannose 1-phosphate -> GDP-D-mannose + Phosphate  (cytosol)
   Genes: WP_093087362.1

Genes: WP_093084700.1, WP_093085905.1, WP_093087208.1, WP_093075998.1, WP_093075732.1, WP_093077029.1, WP_093080671.1, WP_093087623.1, WP_093081471.1, WP_093089662.1, WP_093089663.1, WP_093076053.1, WP_093076454.1, WP_093078953.1, WP_093081226.1, WP_093082432.1, WP_093083456.1, WP_093085183.1, WP_093089652.1, WP_093089768.1, WP_093084910.1, WP_093088958.1, WP_093084809.1, WP_093078472.1, WP_093082228.1, WP_093087068.1, WP_093087362.1, WP_093076632.1, WP_093086958.1, WP_093088905.1, WP_093075637.1, WP_093088955.1, WP_093088957.1, WP_093080509.1, WP_093081392.1, WP_093088956.1, WP_093088964.1, WP_093075643.1, WP_093081994.1, WP_093075632.1, WP_093078109.1, WP_093076132.1, WP_093075629.1, WP_093084556.1, WP_093087336.1, WP_093076105.1, WP_093088963.1, WP_093088974.1, WP_093075640.1